Organism: Danio rerio

Inferred computationally, by protein orthology, from the curated human pathway; names of forms and residue numbers follow that pathway's proteins.

Steps, following the curated links (steps without a link are placed after those that make their inputs):

(1) Formation of fatty acid synthase (FAS) dimer
Equation: 2 phospho-fasn => FASN dimer
Takes place in: cytosol
Enzyme or catalyst: phospho-fasn, fatty acid synthase activity (EC 2.3.1.85)
Where:
  phospho-fasn: with O-phosphopantetheine-L-serine at 2156
  FASN dimer = complex of 2 phospho-fasn
PMID: 18455495
Leads to: step 2

(2) Conversion of malonyl-CoA and acetyl-CoA to palmitate
Equation: 7 Mal-CoA + 14 NADPH + Ac-CoA + 14 H+ => 14 NADP+ + PALM + 7 CO2 + 8 CoA-SH + 6 H2O
Takes place in: cytosol
Enzyme or catalyst: FASN dimer, fatty acid synthase activity (EC 2.3.1.85)
Where:
  Mal-CoA = malonyl-CoA(5-)
  Ac-CoA = acetyl-CoA(4-)
  PALM = hexadecanoate
  CoA-SH = coenzyme A(4-)
PMID: 7567999, 12689621

(3) SCD desaturates ST-CoA to OLE-CoA
Equation: 2 Fe(2+)Cb5 + ST-CoA + 2 H+ + O2 => 2 Fe(3+)Cb5 + OLE-CoA + 2 H2O
Takes place in: cytosol
Enzyme or catalyst: SCD dimer [endoplasmic reticulum membrane], stearoyl-CoA 9-desaturase activity (EC 1.14.19.1)
Where:
  Fe(2+)Cb5 = ferrocytochrome b5
  ST-CoA = stearoyl-CoA(4-)
  Fe(3+)Cb5 = ferricytochrome b5
  OLE-CoA = oleoyl-CoA(4-)
  SCD dimer = complex of 2 SCD
PMID: 10229681, 7909540, 15610069
Follows, from another pathway: TECR,TECRL dehydrogenate TOD-CoA to ST-CoA

(4) PPT1 hydrolyses palmitoylated proteins
Equation: PALM:protein + H2O => H+ + PALM + protein
Takes place in: lysosomal lumen
Enzyme or catalyst: PPT1, palmitoyl-(protein) hydrolase activity (EC 3.1.2.22)
Where:
  PALM:protein = complex of PALM, protein
PMID: 22465940, 23700546, 7916016, 7901201, 20470824

(5) ACLY tetramer transforms CIT to Ac-CoA
Equation: CIT + CoA-SH + ATP => Pi + Ac-CoA + ADP + OA
Takes place in: cytosol
Enzyme or catalyst: ACLY tetramer, ATP citrate synthase activity (EC 2.3.3.8)
Activated by: MORC2
Where:
  CIT = citrate(3-)
  OA = oxaloacetate(2-)
  ACLY tetramer = complex of 4 aclya
PMID: 33917812, 1371749, 37051670, 23932781, 22102020, 24286864, 36581208
Follows, from another pathway: SLC25A1 exchanges CIT and MAL
Leads on, in another pathway, to: 2 acetyl-CoA => acetoacetyl-CoA + CoA

(6) ACLY tetramer binds ETC-1002-CoA
Equation: ETC-1002-CoA + ACLY tetramer => ACLY tetramer:ETC-1002-CoA
Takes place in: cytosol
Where:
  ETC-1002-CoA = bempedoic acid [Guide to Pharmacology:8321]
  ACLY tetramer:ETC-1002-CoA = complex of ETC-1002-CoA, ACLY tetramer
PMID: 23118444, 27892461

(7) PPT2 hydrolyses PALMCoA to PALM
Equation: PALM-CoA + H2O => CoA-SH + H+ + PALM
Takes place in: lysosomal lumen
Enzyme or catalyst: ppt2b, palmitoyl hydrolase activity
Where:
  PALM-CoA = palmitoyl-CoA(4-)
PMID: 9341199, 22465940, 23700546, 20470824

(8) 2xHSD17B8:2xCBR4 reduces 3OA-ACP to 3HA-ACP
Equation: H+ + 3OA-ACP + NADPH => 3HA-ACP + NADP+
Takes place in: mitochondrial matrix
Enzyme or catalyst: 2xHSD17B8:2xCBR4, 3-oxoacyl-[acyl-carrier-protein] reductase (NADPH) activity (active unit: CBR4) (EC 1.1.1.100)
Where:
  3OA-ACP = O-(S-3-oxoacylpantetheine-4'-phosphoryl)-L-serine(1-) residue
  3HA-ACP = O-[S-(3R)-3-hydroxyacylpantetheine-4'-phosphoryl]serine(1-) residue
  2xHSD17B8:2xCBR4 = complex of 2 hsd17b8, 2 CBR4
PMID: 15668256, 19571038, 25203508, 17978863

Genes (sub-pathways included) (30): A0A286YB23, A0A2R8QA86, E7F2S8, F1QDA6, aclya, acsbg1, acsf3, acsl1a, acsl3b, acsl4a, acsl5, cbr4, elovl1b, elovl2, elovl5, elovl6, elovl6l, elovl7a, fasn, hacd1, hacd2, hacd3, hacd4, hsd17b12a, hsd17b3, hsd17b8, morc2, ppt1, ppt2b, scd

Name of the pathway: Fatty acyl-CoA biosynthesis
Reactome R-DRE-75105; GO: fatty-acyl-CoA biosynthetic process (GO:0046949)

Parent pathway: Fatty acid metabolism
Sub-pathways:
- Synthesis of very long-chain fatty acyl-CoAs

PMID: 25360565